Organism: Roseinatronobacter monicus. Proteins placed by automatic annotation (unreviewed entries).

Sub-pathway: L-tryptophan from chorismate
Step 1 of 5: anthranilate synthase (EC 4.1.3.27). Genes: trpE (BD293_1763, A0A543KDN4)
  chorismate + L-glutamine = anthranilate + pyruvate + L-glutamate + H(+) [RHEA:21732]
Step 2 of 5: anthranilate phosphoribosyltransferase (EC 2.4.2.18). Genes: trpD (BD293_0653, A0A543KAH7)
  N-(5-phospho-beta-D-ribosyl)anthranilate + diphosphate = 5-phospho-alpha-D-ribose 1-diphosphate + anthranilate [RHEA:11768]
Step 3 of 5: phosphoribosylanthranilate isomerase (EC 5.3.1.24). Genes: trpF (BD293_1745, A0A543KDF8)
  N-(5-phospho-beta-D-ribosyl)anthranilate = 1-(2-carboxyphenylamino)-1-deoxy-D-ribulose 5-phosphate [RHEA:21540]
Step 4 of 5: indole-3-glycerol-phosphate synthase (EC 4.1.1.48). Genes: trpC (BD293_0652, A0A543KAE8)
  1-(2-carboxyphenylamino)-1-deoxy-D-ribulose 5-phosphate + H(+) = (1S,2R)-1-C-(indol-3-yl)glycerol 3-phosphate + CO2 + H2O [RHEA:23476]
Step 5 of 5: tryptophan synthase (EC 4.2.1.20). Genes: trpB (BD293_1586, A0A543KD07), trpA (BD293_3218, A0A543KHH9)
  (1S,2R)-1-C-(indol-3-yl)glycerol 3-phosphate + L-serine = D-glyceraldehyde 3-phosphate + L-tryptophan + H2O [RHEA:10532]

Pathway: L-tryptophan biosynthesis (amino-acid biosynthesis) in Roseinatronobacter monicus.
